Lipoprotein biosynthesis (signal peptide cleavage) in Roseivirga seohaensis subsp. aquiponti

Class: Protein modification. Proteins placed by automatic annotation (unreviewed entries).

Other members. Genes: lspA (OB69_17720, A0A0L8AGL8), lspA (OB69_03765, A0A0L8APG5)
